MapMan bin: Protein modification > methylation > protein-S-isoprenylcysteine O-carboxy-methyltransferase
Species: Daucus carota
Database: MapMan bin assignment (PLAZA 5.0)
Identifier: 18.10.4
Parent bin: Protein modification > methylation

Genes assigned to this bin (2):
- DCAR_023472
- DCAR_027608
